Riboflavin/FAD biosynthesis in Halalkalicoccus jeotgali B3

Genome GCF_000196895.1 (Euryarchaeota); 8 of 12 orthologous groups present.

- gch3, Archaeal GTP cyclohydrolase III (COG2429; EC 3.5.4.29): HACJB3_RS14535 (WP_008416485.1, 257 aa)
- ArfB, 2-amino-5-formylamino-6-ribosylaminopyrimidin-4-one 5'-monophosphate deformylase (COG1402; EC 3.5.1.102): HACJB3_RS02140 (WP_008418426.1, 255 aa), HACJB3_RS14175 (WP_008416391.1, 245 aa), HACJB3_RS16895 (WP_008415550.1, 252 aa), HACJB3_RS16905 (WP_049934721.1, 252 aa), HACJB3_RS17560 (WP_008415358.1, 273 aa)
- RibD2, 5-amino-6-(5-phosphoribosylamino)uracil reductase (COG1985; EC 1.1.1.193): HACJB3_RS09140 (WP_008417260.1, 218 aa)
- RibB, 3,4-dihydroxy-2-butanone 4-phosphate synthase (COG0108; EC 4.1.99.12): HACJB3_RS01940 (WP_008418494.1, 220 aa)
- RibE, 6,7-dimethyl-8-ribityllumazine synthase (COG0054; EC 2.5.1.78): HACJB3_RS11435 (WP_008416642.1, 133 aa)
- RibC, Riboflavin synthase (COG0307; EC 2.5.1.9): HACJB3_RS13080 (WP_008416060.1, 200 aa)
- RifK, Archaeal riboflavin kinase (COG1339; EC 2.7.1.161): HACJB3_RS01935 (WP_008418496.1, 232 aa)
- RibL, FAD synthase (COG0615; EC 2.7.7.2): HACJB3_RS10445 (WP_008416928.1, 142 aa)
Not found in this genome: ribA (COG0807), RibD1 (COG0117), RibCA (COG1731), RibF1 (COG0196)
